Malonyl-CoA biosynthesis in Scyliorhinus torazame

Class: Lipid metabolism. Proteins placed by automatic annotation (unreviewed entries).

Other members. Genes: scyTo_0007767 (A0A401NXT0), scyTo_0000973 (A0A401P780)
